Selenocysteinyl-tRNA(Sec) biosynthesis in Photorhabdus cinerea

Class: Aminoacyl-tRNA biosynthesis. Proteins placed by automatic annotation (unreviewed entries).

Sub-pathway: L-seryl-tRNA(Sec) from L-serine and tRNA(Sec)
Step 1 of 1: serine--tRNA ligase (EC 6.1.1.11). Genes: serS (C5469_05125, A0A7X5QC32)
  tRNA(Ser) + L-serine + ATP = L-seryl-tRNA(Ser) + AMP + diphosphate + H(+) [RHEA:12292]
  tRNA(Sec) + L-serine + ATP = L-seryl-tRNA(Sec) + AMP + diphosphate + H(+) [RHEA:42580]

Sub-pathway: selenocysteinyl-tRNA(Sec) from L-seryl-tRNA(Sec) (bacterial route)
Step 1 of 1: L-seryl-tRNA(Sec) selenium transferase (EC 2.9.1.1). Genes: selA (C5469_07340, A0A7X5TH98)
  L-seryl-tRNA(Sec) + selenophosphate + H(+) = L-selenocysteinyl-tRNA(Sec) + phosphate [RHEA:22728]
